# Cell cycle organisation > cell cycle control > regulation > MuvB/DREAM regulatory complexes > E2F-DP dimer

Organism: Lupinus albus
Source: MapMan bin assignment (PLAZA 5.0)

Cell cycle organisation > cell cycle control > regulation > MuvB/DREAM regulatory complexes > E2F-DP dimer > component E2F (7):
Lalb_Chr19g0136311 Lalb_Chr01g0017891 Lalb_Chr19g0136301 Lalb_Chr08g0246151 Lalb_Chr25g0288081 Lalb_Chr03g0028341 Lalb_Chr01g0004971

Cell cycle organisation > cell cycle control > regulation > MuvB/DREAM regulatory complexes > E2F-DP dimer > component DPa/b (3):
Lalb_Chr01g0000931, Lalb_Chr09g0320211, Lalb_Chr19g0139961

Identifier: 13.1.2.1.4
Parent bin: Cell cycle organisation > cell cycle control > regulation > MuvB/DREAM regulatory complexes
Child terms with annotated genes: Cell cycle organisation > cell cycle control > regulation > MuvB/DREAM regulatory complexes > E2F-DP dimer > component E2F (7); Cell cycle organisation > cell cycle control > regulation > MuvB/DREAM regulatory complexes > E2F-DP dimer > component DPa/b (3)
